SCML4: predicted functional interactions
Reactome functional interaction network. Organism: Homo sapiens.

SCML4 has a predicted functional interaction (classifier score) with IKZF1 (0.91), KDM5C (0.91).